Trehalose degradation II

Organism: Zea mays
Source: Plant Reactome R-ZMA-1119601; GO: trehalose catabolic process (GO:0005993)

Inferred computationally, by protein orthology, from the curated rice pathway; names of forms and residue numbers follow that pathway's proteins.

Part of: Carbohydrate metabolism

Steps in order:

Step 1: alpha,alpha-trehalase
Reaction: H2O + alpha,alpha'-trehalose => 2 beta-D-glucose
Takes place in: cytosol
Catalysed by: LOC100280412, alpha,alpha-trehalase activity (EC 3.2.1.28)
Where:
  beta-D-glucose = D-glucopyranose
Followed by: step 2

Step 2: Glucokinase
Reaction: beta-D-glucose + ATP => beta-D-glucose-6-phosphate + ADP + H+
Takes place in: cytosol
Catalysed by: Mannokinase, glucokinase activity (EC 2.7.1.2)
Where:
  Mannokinase = any of Homologues of hexokinase 3 (LOC_OS01G71320), LOC100285932
  Homologues of hexokinase 3 (LOC_OS01G71320) = any of LOC103636300, LOC103650768

Members (4): LOC100280412, LOC100285932, LOC103636300, LOC103650768